Organism: Homo sapiens

Components:
1. FBLL1 (RNA 2'-O-methyltransferase FBLL1, UniProt A6NHQ2)
2. UNC50 (Protein unc-50 homolog, UniProt Q53HI1)
3. ZNF384 (Zinc finger protein 384, UniProt Q8TF68)
4. LIN28A (Protein lin-28 homolog A, UniProt Q9H9Z2)

hu.MAP: huMAP3_13547.1
Evidence: machine learning method evidence used in automatic assertion (ECO:0008004)

Complex: Predicted complex FBLL1-LIN28A-UNC50-ZNF384
Complex Portal accession: CPX-25405